Molybdopterin biosynthesis in Amphilophus citrinellus

Class: Cofactor biosynthesis. Proteins placed by automatic annotation (unreviewed entries).

Member: molybdopterin synthase (EC 2.8.1.12). Genes: MOCS2 (A0A3Q0SMY5)
  2 [molybdopterin-synthase sulfur-carrier protein]-C-terminal-Gly-aminoethanethioate + cyclic pyranopterin phosphate + H2O = molybdopterin + 2 [molybdopterin-synthase sulfur-carrier protein]-C-terminal Gly-Gly + 2 H(+) [RHEA:26333]
Member: molybdopterin molybdotransferase (EC 2.10.1.1); molybdopterin adenylyltransferase (EC 2.7.7.75). Genes: ENSACIG00000014287.1 (A0A3Q0S0G4)
  adenylyl-molybdopterin + molybdate = Mo-molybdopterin + AMP + H(+) [RHEA:35047]
  molybdopterin + ATP + H(+) = adenylyl-molybdopterin + diphosphate [RHEA:31331]
Member: molybdopterin-synthase adenylyltransferase (EC 2.7.7.80); molybdopterin synthase sulfurtransferase (EC 2.8.1.11). Genes: MOCS3 (A0A3Q0S6N8)
  [molybdopterin-synthase sulfur-carrier protein]-C-terminal Gly-Gly + ATP + H(+) = [molybdopterin-synthase sulfur-carrier protein]-C-terminal Gly-Gly-AMP + diphosphate [RHEA:43616]
  [molybdopterin-synthase sulfur-carrier protein]-C-terminal Gly-Gly-AMP + S-sulfanyl-L-cysteinyl-[cysteine desulfurase] + AH2 = [molybdopterin-synthase sulfur-carrier protein]-C-terminal-Gly-aminoethanethioate + L-cysteinyl-[cysteine desulfurase] + A + AMP + 2 H(+) [RHEA:48612]
Member: cyclic pyranopterin monophosphate synthase (EC 4.6.1.17); GTP 3',8-cyclase (EC 4.1.99.22). Genes: ENSACIG00000011470.1 (A0A3Q0RYP2)
  (8S)-3',8-cyclo-7,8-dihydroguanosine 5'-triphosphate = cyclic pyranopterin phosphate + diphosphate [RHEA:49580]
  GTP + AH2 + S-adenosyl-L-methionine = (8S)-3',8-cyclo-7,8-dihydroguanosine 5'-triphosphate + 5'-deoxyadenosine + L-methionine + A + H(+) [RHEA:49576]
Other members. Genes: ENSACIG00000005882.1 (A0A3Q0RBS8)
